Carbohydrate-active enzymes of one genome, by CAZy family (locus or protein name [GenBank protein]).
Glycoside Hydrolases (GH) in 33 proteins; GlycosylTransferases (GT) in 43 proteins; Polysaccharide Lyases (PL) in 3 proteins; Carbohydrate Esterases (CE) in 3 proteins; Carbohydrate-Binding Modules (CBM) in 12 proteins

GH3
  M5C97_06150 (NagZ) [WCM84783.1]
GH5
  M5C97_12620 [WCM85969.1]
GH5+CBM2
  M5C97_16140 [WCM81929.1]
GH10
  M5C97_18520 [WCM82383.1]
GH13
  M5C97_16530 [WCM82004.1]
  M5C97_16535 (TreS) [WCM82005.1]
GH15
  M5C97_21455 [WCM86169.1]
GH18
  M5C97_17475 [WCM82187.1]
GH19
  M5C97_01265 [WCM83847.1]
GH23
  M5C97_21415 [WCM82925.1]
  M5C97_12310 [WCM85914.1]
  M5C97_06865 [WCM84916.1]
  M5C97_02765 [WCM84135.1]
  M5C97_18950 [WCM82464.1]
GH23+CBM50
  M5C97_13490 [WCM81439.1]
GH37
  M5C97_16010 (TreF) [WCM81903.1]
GH73
  M5C97_22720 (FlgJ) [WCM83166.1]
GH77+GH13
  M5C97_12355 [WCM85921.1]
GH98+CBM35
  M5C97_22040 [WCM83041.1]
GH102
  M5C97_24125 [WCM83426.1]
GH103
  M5C97_15715 (MltB) [WCM81846.1]
  M5C97_10935 [WCM85652.1]
GH135
  M5C97_05075 [WCM84576.1]
  M5C97_05080 [WCM84577.1]
GH166+CE21
  M5C97_05115 [WCM84584.1]
GH186
  M5C97_00915 [WCM83778.1]
GHnc
  M5C97_11160 [WCM85697.1]
  M5C97_05810 [WCM84717.1]
  M5C97_09615 (MltG) [WCM85412.1]
GT1
  M5C97_24180 [WCM83435.1]
GT2
  M5C97_01655 [WCM83924.1]
  M5C97_07030 [WCM84948.1]
  M5C97_20930 [WCM82833.1]
  M5C97_04045 (MdoH) [WCM84381.1]
  M5C97_02890 [WCM84160.1]
  M5C97_22610 [WCM83145.1]
  M5C97_21080 (fragment) [WCM82862.1]
  M5C97_06605 (fragment) [WCM86044.1]
GT2+GTnc
  M5C97_21085 [WCM82863.1]
GT4
  M5C97_05090 (PelF) [WCM84579.1]
  M5C97_01650 [WCM83923.1]
  M5C97_04680 [WCM84501.1]
  M5C97_06200 [WCM84792.1]
  M5C97_05570 [WCM84671.1]
  M5C97_05590 [WCM84675.1]
  M5C97_06185 [WCM84789.1]
  M5C97_04675 [WCM84500.1]
  M5C97_04690 [WCM84503.1]
  M5C97_04705 [WCM84506.1]
GT4+GT2
  M5C97_04710 [WCM86027.1]
GT5
  M5C97_12350 (GlgA) [WCM85920.1]
GT19
  M5C97_09360 (LpxB) [WCM85371.1]
GT20
  M5C97_16305 [WCM81962.1]
  M5C97_21460 (OtsA) [WCM82932.1]
GT26
  M5C97_05575 [WCM84672.1]
GT28
  M5C97_03800 (MurG) [WCM84335.1]
GT30
  M5C97_12950 [WCM86102.1]
GT51
  M5C97_03895 (MtgA) [WCM84352.1]
  M5C97_14500 [WCM86115.1]
  M5C97_16885 (PbpC) [WCM82072.1]
  M5C97_04870 [WCM84538.1]
GT104
  M5C97_08790 (EarP) [WCM85263.1]
GT119
  M5C97_03795 (FtsW) [WCM84334.1]
  M5C97_03925 (RodA) [WCM84358.1]
GT121
  M5C97_01645 [WCM83922.1]
GTnc
  M5C97_00615 [WCM83719.1]
  M5C97_13300 [WCM81401.1]
  M5C97_01640 [WCM83921.1]
  M5C97_01660 [WCM83925.1]
  M5C97_04700 [WCM84505.1]
PL1
  M5C97_17420 [WCM82176.1]
PL3
  M5C97_02660 [WCM84115.1]
  M5C97_04260 [WCM84419.1]
CE4
  M5C97_05605 (PuuE) [WCM84678.1]
CE11
  M5C97_03830 (LpxC) [WCM84340.1]
CBM32
  M5C97_13165 [WCM81376.1]
CBM48+GH13
  M5C97_12365 (GlgX) [WCM85923.1]
  M5C97_16525 (GlgB) [WCM82003.1]
  M5C97_12360 (TreZ) [WCM85922.1]
CBM50
  M5C97_24335 [WCM83466.1]
  M5C97_21220 (LysM) [WCM82889.1]
  M5C97_07405 [WCM85012.1]
CBM63+CBM2
  M5C97_09710 [WCM85429.1]

This is Acidovorax sp. NCPPB 3859.